# familial atrial fibrillation 3

Organism: Mus musculus
Source: Rat Genome Database disease ontology annotations
Evidence codes: ISO sequence orthology

A familial atrial fibrillation that has material basis in heterozygous mutation in the KCNQ1 gene on chromosome 11p15.5-p15.4.

Genes annotated directly (1):
- Kcnq1 (potassium voltage-gated channel, subfamily Q, member 1): ISO from CTD; ISO from ClinVar PMID:10560595 | susceptibility, ISO from OMIM

Identifier: DOID:0061372
Synonyms: ATFB3
Parent terms: is a familial atrial fibrillation; is a autosomal dominant disease
